One subsystem of AGORA2 Haemophilus pittmaniae NCTC13334, a genome-scale metabolic model of Haemophilus pittmaniae NCTC13334, version 2.01: 4 reactions and 6 genes.
Reactions are grouped by the subsystem they have in other AGORA2 strains.

- Formate + NAD+ → CO2 + NADH in the cytoplasm. Formate Dehydrogenase (EC 1.2.1.2), encoded by CKV74_RS09125 or CKV74_RS09120 or CKV74_RS09130 or CKV74_RS09115.
- glyoxylate + H+ + NADH → glycolate + NAD+ in the cytoplasm. Glycolate dehydrogenase (NAD) (EC 1.1.1.26), encoded by CKV74_RS09250 and unknown gene.
- glyoxylate + H+ + NADPH → glycolate + NADP+ in the cytoplasm. Glycolate Dehydrogenase (NADP) (EC 1.1.1.79), encoded by unknown gene and CKV74_RS09250.
- 2-phosphonatoglycolate(3-) + H2O → glycolate + phosphate in the cytoplasm. Phosphoglycolate Phosphatase (EC 3.1.3.18), encoded by CKV74_RS03745.

Genes: CKV74_RS09125, CKV74_RS09120, CKV74_RS09130, CKV74_RS09115, CKV74_RS09250, CKV74_RS03745

Subsystem: Glyoxylate and dicarboxylate metabolism